Menaquinone biosynthesis in Croceitalea dokdonensis DOKDO 023

Class: Quinol/quinone metabolism. Proteins placed by automatic annotation (unreviewed entries).

Sub-pathway: menaquinol from 1,4-dihydroxy-2-naphthoate
Step 1 of 2: 1,4-dihydroxy-2-naphthoate polyprenyltransferase (EC 2.5.1.74). Genes: menA (I595_121, A0A0P7B1W9)
  an all-trans-polyprenyl diphosphate + 1,4-dihydroxy-2-naphthoate + H(+) = a 2-demethylmenaquinol + CO2 + diphosphate [RHEA:26478]
Step 2 of 2: demethylmenaquinone methyltransferase (EC 2.1.1.163). Genes: menG (I595_3618, A0A0P7AB59)
  a 2-demethylmenaquinol + S-adenosyl-L-methionine = a menaquinol + S-adenosyl-L-homocysteine + H(+) [RHEA:42640]

Not placed at a step:
Member: 2-succinyl-5-enolpyruvyl-6-hydroxy-3-cyclohexene-1-carboxylic-acid synthase (EC 2.2.1.9). Genes: menD (I595_116, A0A0P7AMS9)
  isochorismate + 2-oxoglutarate + H(+) = 5-enolpyruvoyl-6-hydroxy-2-succinyl-cyclohex-3-ene-1-carboxylate + CO2 [RHEA:25593]
Member: 1,4-dihydroxy-2-naphthoyl-CoA synthase (EC 4.1.3.36). Genes: menB (I595_377, A0A0P7B2A1)
  2-succinylbenzoyl-CoA + H(+) = 1,4-dihydroxy-2-naphthoyl-CoA + H2O [RHEA:26562]
